Vitamin B6 metabolism - Corvus brachyrhynchos (American crow)
KEGG pathway cbrc00750
Organism: Corvus brachyrhynchos (American crow) (Eukaryotes > Animals > Birds > Passeriformes)
The steps and any description are KEGG's general ones. This genome's genes are matched to them by orthology.
Class: Metabolism > Metabolism of cofactors and vitamins

Reactions
2-Oxo-3-hydroxy-4-phosphobutanoate <=> O-Phospho-4-hydroxy-L-threonine. O-Phospho-4-hydroxy-L-threonine + 2-Oxoglutarate <=> 2-Oxo-3-hydroxy-4-phosphobutanoate + L-Glutamate (R05085, EC 2.6.1.52). Catalysed by phosphoserine aminotransferase: PSAT1 (103616466).
Pyridoxine phosphate => Pyridoxal phosphate. Pyridoxine phosphate + Oxygen <=> Hydrogen peroxide + Pyridoxal phosphate (R00278, EC 1.4.3.5). Catalysed by pyridoxamine 5'-phosphate oxidase: PNPO (103619950).
Pyridoxal => Pyridoxal phosphate. ATP + Pyridoxal <=> ADP + Pyridoxal phosphate (R00174, EC 2.7.1.35). Catalysed by pyridoxine kinase: PDXK (103614910).
Pyridoxal phosphate => Pyridoxal. Pyridoxal phosphate + H2O <=> Pyridoxal + Orthophosphate (R00173, EC 3.1.3.74). Catalysed by pyridoxal phosphate phosphatase PHOSPHO2: PHOSPHO2 (103616580).
Pyridoxal => 4-Pyridoxate. Pyridoxal + Oxygen + H2O <=> 4-Pyridoxate + Hydrogen peroxide (R01709, EC 1.2.3.1). Catalysed by aldehyde oxidase: AOX1 (103612225).
Pyridoxine <=> Pyridoxal. Pyridoxine + Oxygen <=> Pyridoxal + Hydrogen peroxide (R01711, EC 1.4.3.5). Catalysed by pyridoxamine 5'-phosphate oxidase: PNPO.
Pyridoxine => Pyridoxine phosphate. ATP + Pyridoxine <=> ADP + Pyridoxine phosphate (R01909, EC 2.7.1.35). Catalysed by pyridoxine kinase: PDXK.
Pyridoxine phosphate => Pyridoxine. Pyridoxine + Orthophosphate <=> Pyridoxine phosphate + H2O (R01911, EC 3.1.3.74). Catalysed by pyridoxal phosphate phosphatase PHOSPHO2: PHOSPHO2.
Pyridoxamine phosphate => Pyridoxal phosphate. Pyridoxamine phosphate + H2O + Oxygen <=> Pyridoxal phosphate + Ammonia + Hydrogen peroxide (R00277, EC 1.4.3.5). Catalysed by pyridoxamine 5'-phosphate oxidase: PNPO.
Pyridoxamine <=> Pyridoxal. Pyridoxamine + H2O + Oxygen <=> Pyridoxal + Ammonia + Hydrogen peroxide (R01710, EC 1.4.3.5). Catalysed by pyridoxamine 5'-phosphate oxidase: PNPO.
Pyridoxamine => Pyridoxamine phosphate. ATP + Pyridoxamine <=> ADP + Pyridoxamine phosphate (R02493, EC 2.7.1.35). Catalysed by pyridoxine kinase: PDXK.
Pyridoxamine phosphate => Pyridoxamine. Pyridoxamine + Orthophosphate <=> Pyridoxamine phosphate + H2O (R02494, EC 3.1.3.74). Catalysed by pyridoxal phosphate phosphatase PHOSPHO2: PHOSPHO2.

Compounds on the reference map, across all species
Pyridoxal phosphate; L-Glutamine; D-Ribose 5-phosphate; D-Glyceraldehyde 3-phosphate; Succinate semialdehyde; Pyridoxal; Glycolaldehyde; D-Erythrose 4-phosphate; Pyridoxine; Pyridoxamine; Pyridoxine phosphate; Pyridoxamine phosphate; 4-Pyridoxate; 4-Pyridoxolactone; 2-(Acetamidomethylene)succinate; 3-Hydroxy-2-methylpyridine-5-carboxylate; 4-Phospho-D-erythronate; 2-(Hydroxymethyl)-4-oxobutanoate; 3-Hydroxy-2-methylpyridine-4,5-dicarboxylate; 2-(Hydroxymethyl)-3-(acetamidomethylene)succinate; 3-Hydroxy-4-hydroxymethyl-2-methylpyridine-5-carboxylate; 2-Methyl-3-hydroxy-5-formylpyridine-4-carboxylate; Isopyridoxal; 5-Pyridoxolactone; 2-Oxo-3-hydroxy-4-phosphobutanoate; O-Phospho-4-hydroxy-L-threonine; 4-Hydroxy-L-threonine; 2-Amino-3-oxo-4-phosphonooxybutyrate; 3-Amino-2-oxopropyl phosphate

Related pathways
Glycolysis / Gluconeogenesis; Pentose phosphate pathway; Glyoxylate and dicarboxylate metabolism; Butanoate metabolism; Thiamine metabolism
